GMP biosynthesis in Allorhodopirellula heiligendammensis

Class: Purine metabolism. Proteins placed by automatic annotation (unreviewed entries).

Sub-pathway: GMP from XMP (L-Gln route)
Step 1 of 1: GMP synthase (glutamine-hydrolyzing) (EC 6.3.5.2). Genes: guaA (Poly21_38820, A0A5C6BYC0)
  XMP + L-glutamine + ATP + H2O = GMP + L-glutamate + AMP + diphosphate + 2 H(+) [RHEA:11680]
